# 476029 targets

Organism: Arabidopsis lyrata
Source: PlantRegMap
Method: promoter motif matches that lie in conserved elements or pass the FunTFBS conservation filter

Targets with a functional binding site (FunTFBS) (265):
311385, 311551, 315474, 315769, 316389, 317456, 317466, 317692, 321182, 321255, 321394, 323459, 324277, 324871, 326991, 327556, 329411, 331796, 332329, 332429, 332733, 336125, 340917, 350793, 352273,
353119, 354257, 355122, 358267, 358300, 358793, 470280, 470335, 470376, 470438, 470446, 470477, 471128, 471171, 471477, 472278, 472418, 472678, 472900, 473254, 473472, 473611, 473749, 473932, 474229,
474686, 474725, 474763, 474784, 475272, 475521, 475522, 475826, 476029, 476133, 476239, 476418, 476606, 476776, 476907, 477484, 477488, 477544, 477567, 477581, 477686, 478877, 478956, 478960, 478974,
479057, 479200, 479229, 479495, 480077, 480086, 480470, 480849, 480851, 480895, 481119, 481404, 481759, 481926, 482279, 482750, 482777, 482793, 482874, 482876, 482896, 482911, 482935, 483083, 483184,
483415, 483594, 483604, 483708, 483806, 483843, 483894, 484096, 484426, 484649, 485029, 485521, 485723, 485760, 486415, 486507, 486577, 486578, 486642, 486731, 487242, 487244, 487366, 487791, 488404,
488686, 488722, 489264, 489356, 489502, 490020, 490167, 490324, 490356, 490537, 490561, 490564, 490605, 490808, 491205, 491566, 491611, 491614, 491637, 491638, 491803, 491939, 491944, 492081, 492104,
492440, 492441, 492722, 492966, 493104, 493105, 493181, 493211, 493706, 493708, 494761, 494927, 495191, 495204, 495249, 496001, 496002, 496246, 496313, 496554, 496706, 496947, 888307, 892230, 892520,
894396, 894965, 895001, 895482, 900580, 901512, 903003, 903974, 905233, 905516, 905775, 911029, 914821, 915254, 918162, 918785, 920027, 920157, 921160, 921335, 922573, 922801, 922860, 923621, 924243,
924991, 925019, 925268, 925674, 926563, 927270, 927841, 927966, 928723, 928824, 929066, 929169, 929316, 929605, 929642, 929847, 929873, 930040, 931381, 931982, 932186, 932329, 933283, 933501, 934625,
934984, 934985, 935148, 935400, 935552, 935763, 936093, 937179, 937399, 937613, 937867, 938013, 938123, 938238, 938281, 939358, 939859, 940462, 940762, 941029, 941181, 942065, 942118, 942456, 942557,
943763, 943775, 943979, 944453, 945162, 945188, 949400, 950264, 950267, 950278, 951172, 951308, 951353, 951357, 951828

Targets with a motif in a conserved element (261):
471933, 926138, 901965, 905913, 892083, 496946, 902501, 493510, 476982, 893764, 312926, 487084, 943312, 936269, 470689, 474109, 944179, 492320, 482563, 486933, 945343, 916775, 934910, 311286, 489250,
938194, 478290, 949484, 486239, 320017, 919466, 924151, 479458, 471758, 483710, 490337, 345919, 945706, 913089, 313859, 947662, 946663, 494408, 483371, 490446, 486723, 324130, 486972, 895432, 938992,
929391, 952155, 903036, 930298, 487046, 495225, 481882, 487142, 934220, 952026, 314874, 359028, 488471, 899984, 930053, 914847, 488304, 486542, 938526, 490593, 496886, 473294, 482552, 479016, 345328,
486870, 475358, 492240, 483602, 470730, 484148, 496336, 492925, 919252, 486810, 899665, 487184, 490030, 479960, 486430, 487667, 923767, 485341, 495765, 477311, 926062, 486623, 477264, 478291, 485852,
492079, 472158, 938506, 481659, 486904, 492645, 919785, 934520, 933334, 949764, 471533, 944275, 485499, 318821, 889514, 939686, 490825, 495089, 488789, 482966, 473473, 340538, 494707, 495787, 333988,
356437, 917927, 312925, 482870, 926445, 339925, 913079, 481870, 476774, 904771, 350003, 320665, 478618, 893810, 924152, 479060, 894136, 475693, 314700, 487553, 497208, 491000, 481950, 481925, 476884,
356713, 316857, 495401, 483923, 472486, 481037, 904392, 943181, 359227, 358061, 481147, 895846, 494620, 492454, 915316, 926401, 935163, 482865, 908534, 491124, 342751, 475959, 481151, 496694, 471662,
355983, 489576, 493268, 326110, 485498, 493027, 893553, 478147, 474951, 485911, 485118, 483863, 495319, 319654, 494741, 947661, 472131, 313993, 892302, 493456, 479127, 486946, 488464, 900584, 488460,
941423, 486137, 897649, 894853, 484333, 926497, 486028, 482821, 315436, 481346, 497270, 489158, 951910, 496922, 940783, 940017, 493113, 951007, 894792, 318028, 483236, 943629, 477100, 940828, 493981,
489979, 481296, 484913, 488456, 495515, 493457, 946241, 470920, 489994, 478155, 900724, 479327, 473951, 897864, 489149, 487080, 951505, 489076, 944293, 478689, 486516, 496591, 910868, 475162, 481046,
889762, 487699, 904577, 358841, 483709, 495961, 479857, 484586, 492319, 319024, 492902
